Mureine biosynthesis in Melaminivora suipulveris SC2-9

Genome GCF_003008575.1 (Betaproteobacteria); 11 of 11 orthologous groups present.

- MurA, UDP-N-acetylglucosamine enolpyruvyl transferase (COG0766; EC 2.5.1.7): C6568_RS07325 (WP_106683525.1, 433 aa)
- MurB, UDP-N-acetylmuramate dehydrogenase (COG0812; 1.3.1.98): C6568_RS00005 (WP_106682300.1, 355 aa)
- MurC, UDP-N-acetylmuramate-alanine ligase (COG0773; EC 6.3.2.8): C6568_RS11795 (WP_106684288.1, 476 aa), C6568_RS11905 (WP_106685488.1, 471 aa)
- MurD, UDP-N-acetylmuramoylalanine-D-glutamate ligase (COG0771; EC 6.3.2.9): C6568_RS11780 (WP_106684285.1, 598 aa)
- MurE, UDP-N-acetylmuramyl tripeptide synthase (COG0769; EC 6.3.2.13): C6568_RS05025 (WP_106683177.1, 729 aa), C6568_RS05030 (WP_106683178.1, 862 aa), C6568_RS18145 (WP_234026636.1, 502 aa)
- MurF, UDP-N-acetylmuramyl pentapeptide synthase (COG0770; EC 6.3.2.10): C6568_RS11770 (WP_106684283.1, 467 aa)
- Rfe, UDP-N-acetylmuramyl pentapeptide phosphotransferase/UDP-N-acetylglucosamine-1-phosphate transferase (COG0472; EC 2.7.8.13): C6568_RS05390 (WP_106683237.1, 366 aa), C6568_RS11775 (WP_106684284.1, 392 aa)
- MurG, UDP-N-acetylglucosamine:LPS N-acetylglucosamine transferase (COG0707; EC 2.4.1.227): C6568_RS11790 (WP_234026820.1, 347 aa)
- MurI, Glutamate racemase (COG0796; EC 5.1.1.3): C6568_RS02385 (WP_106682715.1, 290 aa)
- DdlA, D-alanine-D-alanine ligase (COG1181; EC 6.3.2.4): C6568_RS05025 (WP_106683177.1, 729 aa), C6568_RS05030 (WP_106683178.1, 862 aa), C6568_RS11800 (WP_106684289.1, 331 aa)
- Alr, Alanine racemase (COG0787; EC 5.1.1.1): C6568_RS08080 (WP_106683656.1, 366 aa), C6568_RS11300 (WP_106684203.1, 383 aa)
